Camsap1
Organism: Mus musculus (translated from human by orthology)
Identifier: A2AHC3
Protein name: Calmodulin-regulated spectrin-associated protein 1

Regulation collected from pathway and interaction resources:
- Phosphorylation at Ser1069 by Cdk2 [HPRD, PhosphoSite, phosphoELM]
- Phosphorylation at Ser1464 by Mark2 [PhosphoSite]